# Methane metabolism - Mucilaginibacter ginsenosidivorans
KEGG pathway mgin00680
Organism: Mucilaginibacter ginsenosidivorans (Prokaryotes > Bacteria > Bacteroidota > Mucilaginibacter)
Genes are placed on KEGG's reference pathway by orthology. The organism may not use every step.
Class: Metabolism > Energy metabolism

Methane is metabolized principally by methanotrophs and methanogens in the global carbon cycle. Methanotrophs consume methane as the only source of carbon, while methanogens produce methane as a metabolic byproduct. Methylotrophs, which are microorganisms that can obtain energy for growth by oxidizing one-carbon compounds, such as methanol and methane, are situated between methanotrophs and methanogens. Methanogens can obtain energy for growth by converting a limited number of substrates to methane under anaerobic conditions. Three types of methanogenic pathways are known: CO2 to methane, methanol to methane, and acetate to methane. Methanogens use 2-mercaptoethanesulfonate (CoM; coenzyme M) as the terminal methyl carrier in methanogenesis and have four enzymes for CoM biosynthesis. Coenzyme B-Coenzyme M heterodisulfide reductase (Hdr), requiring for the final reaction steps of methanogenic pathway, is divided into two types: cytoplasmic HdrABC in most methanogens and membrane-bound HdrED in Methanosarcina species. In methanotrophs and methyltrophs methane is oxidized to form formaldehyde, which is at the diverging point for further oxidation to CO2 for energy source and assimilation for biosynthesis. There are three pathways that convert formaldehyde to C2 or C3 compounds: serine pathway, ribulose monophosphate pathway, and xylulose monophosphate pathway. The first two pathways are found in prokaryotes and the third is found in yeast. As a special case of methylotrophs, various amines can be used as carbon sources in trimethylamine metabolism.

## Coenzyme M biosynthesis (module M00358, partly present)
(1) Phosphoenolpyruvate => (2R)-O-Phospho-3-sulfolactate. (2R)-O-Phospho-3-sulfolactate <=> Sulfite + Phosphoenolpyruvate (R07476, EC 4.4.1.19). Catalysed by phosphosulfolactate synthase: FRZ54_05565.
(2) (2R)-O-Phospho-3-sulfolactate => (2R)-3-Sulfolactate. (2R)-O-Phospho-3-sulfolactate + H2O <=> (2R)-3-Sulfolactate + Orthophosphate (R05789, EC 3.1.3.71). Catalysed by 2-phosphosulfolactate phosphatase: FRZ54_04055.
(3) (2R)-3-Sulfolactate => 3-Sulfopyruvate. (2R)-3-Sulfolactate + NAD+ <=> 3-Sulfopyruvate + NADH + H+ (R07136, EC 1.1.1.37). Catalysed by malate dehydrogenase: mdh (FRZ54_18025).
(4) 3-Sulfopyruvate => Sulfoacetaldehyde. Reaction R05774. No gene is listed for this step.
(5) Sulfoacetaldehyde => Coenzyme M. Reaction R09153. No gene is listed for this step.

## Serine biosynthesis, glycerate-3P => serine (module M00020, partly present)
(1) 3-Phospho-D-glycerate => 3-Phosphonooxypyruvate. 3-Phospho-D-glycerate + NAD+ <=> 3-Phosphonooxypyruvate + NADH + H+ (R01513, EC 1.1.1.95). Catalysed by D-3-phosphoglycerate dehydrogenase / 2-oxoglutarate reductase: FRZ54_17385, FRZ54_00135, FRZ54_01695.
(2) 3-Phosphonooxypyruvate => O-Phospho-L-serine. O-Phospho-L-serine + 2-Oxoglutarate <=> 3-Phosphonooxypyruvate + L-Glutamate (R04173, EC 2.6.1.52). Catalysed by phosphoserine aminotransferase: serC (FRZ54_17380).
(3) O-Phospho-L-serine => L-Serine. Reaction R00582. No gene is listed for this step.

## Formaldehyde assimilation, xylulose monophosphate pathway (module M00344, partly present)
(1) Formaldehyde => Glycerone. Reaction R01440. No gene is listed for this step.
(2) Glycerone => Glycerone phosphate. Reaction R01011. No gene is listed for this step.
(3) Glycerone phosphate <=> D-Fructose 1,6-bisphosphate. D-Fructose 1,6-bisphosphate <=> Glycerone phosphate + D-Glyceraldehyde 3-phosphate (R01068, EC 4.1.2.13). Catalysed by fructose-bisphosphate aldolase, class II: fbaA (FRZ54_20645); fructose-bisphosphate aldolase, class I: FRZ54_11190.
(4) D-Fructose 1,6-bisphosphate => D-Fructose 6-phosphate. D-Fructose 1,6-bisphosphate + H2O <=> D-Fructose 6-phosphate + Orthophosphate (R00762, EC 3.1.3.11). Catalysed by fructose-1,6-bisphosphatase I: FRZ54_16095.

## Further reactions
* Glycine => L-Serine. 5,10-Methylenetetrahydrofolate + Glycine + H2O <=> Tetrahydrofolate + L-Serine (R00945, EC 2.1.2.1). Catalysed by glycine hydroxymethyltransferase: FRZ54_00420.
* 2-Phospho-D-glycerate <=> Phosphoenolpyruvate. 2-Phospho-D-glycerate <=> Phosphoenolpyruvate + H2O (R00658, EC 4.2.1.11). Catalysed by enolase 1/2/3: FRZ54_22840.
* Phosphoenolpyruvate => Oxaloacetate. Orthophosphate + Oxaloacetate <=> H2O + Phosphoenolpyruvate + CO2 (R00345, EC 4.1.1.31). Catalysed by phosphoenolpyruvate carboxylase: FRZ54_17995.
* Oxaloacetate => (S)-Malate. (S)-Malate + NAD+ <=> Oxaloacetate + NADH + H+ (R00342, EC 1.1.1.37). Catalysed by malate dehydrogenase: mdh.
* Coenzyme M 7-mercaptoheptanoylthreonine-phosphate heterodisulfide => Coenzyme B + Coenzyme M. Coenzyme M 7-mercaptoheptanoylthreonine-phosphate heterodisulfide + Dihydromethanophenazine <=> Coenzyme B + Coenzyme M + Methanophenazine (R04540, EC 1.8.98.1). Catalysed by heterodisulfide reductase subunit D: FRZ54_22435.
* Acetate <=> Acetyl phosphate. ATP + Acetate <=> ADP + Acetyl phosphate (R00315, EC 2.7.2.1). Catalysed by acetate kinase: FRZ54_19750.
* Acetyl phosphate <=> Acetyl-CoA. Acetyl-CoA + Orthophosphate <=> CoA + Acetyl phosphate (R00230, EC 2.3.1.8). Catalysed by phosphate acetyltransferase: FRZ54_19755.
* Acetate <=> Acetyl-CoA. ATP + Acetate + CoA <=> AMP + Diphosphate + Acetyl-CoA (R00235, EC 6.2.1.1). Catalysed by acetyl-CoA synthetase: acs (FRZ54_09945).
* D-Fructose 6-phosphate => D-Fructose 1,6-bisphosphate. ATP + D-Fructose 6-phosphate <=> ADP + D-Fructose 1,6-bisphosphate (R00756, EC 2.7.1.11). Catalysed by 6-phosphofructokinase 1: pfkA (FRZ54_03145), pfkA (FRZ54_15255).
* L-Serine => 5,10-Methylenetetrahydromethanopterin. L-Serine + 5,6,7,8-Tetrahydromethanopterin <=> 5,10-Methylenetetrahydromethanopterin + Glycine + H2O (R09099, EC 2.1.2.1). Catalysed by glycine hydroxymethyltransferase: FRZ54_00420.
* 2-Phospho-D-glycerate <=> 3-Phospho-D-glycerate (R01518, EC 5.4.2.11, 5.4.2.12). Catalysed by 2,3-bisphosphoglycerate-dependent phosphoglycerate mutase: gpmA (FRZ54_18510); 2,3-bisphosphoglycerate-independent phosphoglycerate mutase: FRZ54_21290.
* Pyruvate => Phosphoenolpyruvate. ATP + Pyruvate + H2O <=> AMP + Phosphoenolpyruvate + Orthophosphate (R00199, EC 2.7.9.2). Catalysed by pyruvate, water dikinase: ppsA (FRZ54_05790).

## Compounds on the reference map, across all species
CO2; Pyruvate; Acetyl-CoA; Acetate; Oxaloacetate; Glycine; Glyoxylate; Formate; L-Serine; Formaldehyde; Phosphoenolpyruvate; L-Tyrosine; D-Fructose 6-phosphate; Tetrahydrofolate; Glycerone phosphate; D-Glyceraldehyde 3-phosphate; Methanol; 5,10-Methylenetetrahydrofolate; (S)-Malate; Hydroxypyruvate; Glycerone; 3-Phospho-D-glycerate; D-Ribulose 5-phosphate; Methylamine; Acetyl phosphate; D-Xylulose 5-phosphate; CO; D-Glycerate; 2-Oxoadipate; D-Fructose 1,6-bisphosphate; Tyramine; Dimethylamine; Trimethylamine; Sulfoacetaldehyde; 2-Phospho-D-glycerate; Methanofuran; Coenzyme F420; Formylmethanofuran; O-Phospho-L-serine; S-Formylglutathione; N-Methyl-L-glutamate; Reduced coenzyme F420; Trimethylamine N-oxide; 5,6,7,8-Tetrahydromethanopterin; 5-Formyl-5,6,7,8-tetrahydromethanopterin; Methane; 3-Phosphonooxypyruvate; Coenzyme M; 2-(Methylthio)ethanesulfonate; 5,10-Methenyltetrahydromethanopterin; L-Malyl-CoA; 5,10-Methylenetetrahydromethanopterin; 5-Methyl-5,6,7,8-tetrahydromethanopterin; Coenzyme B; 5-Amino-6-(1-D-ribitylamino)uracil; Coenzyme M 7-mercaptoheptanoylthreonine-phosphate heterodisulfide; 3-Sulfopyruvate; D-arabino-Hex-3-ulose 6-phosphate; (2R)-O-Phospho-3-sulfolactate; (2R)-3-Sulfolactate; S-(Hydroxymethyl)glutathione; (R)-(Homo)2-citrate; 2-Oxopimelate; 2-Oxosuberate; 7-Oxoheptanoic acid; 7-Mercaptoheptanoic acid; 7-Mercaptoheptanoylthreonine; (-)-threo-Iso(homo)2-citrate; (R)-(Homo)3-citrate; (-)-threo-Iso(homo)3-citrate; 5-Methyl-H4SPT; Tetrahydrosarcinapterin; Coenzyme F420-3; Coenzyme F420-1; Coenzyme F420-0; 7,8-Didemethyl-8-hydroxy-5-deazariboflavin; (2S)-Lactyl-2-diphospho-5'-guanosine; (2S)-2-Phospholactate; cis-(Homo)2-aconitate; cis-(Homo)3-aconitate; gamma-Glutamyltyramine; (5-Formylfuran-3-yl)methyl phosphate; [5-(Aminomethyl)furan-3-yl]methyl phosphate; [5-(Aminomethyl)furan-3-yl]methyl diphosphate; (4-{4-[2-(gamma-L-Glutamylamino)ethyl]phenoxymethyl}furan-2-yl)methanamine; 5-Amino-5-(4-hydroxybenzyl)-6-(D-ribitylimino)-5,6-dihydrouracil; Dehydro coenzyme F420-0; Enolpyruvoyl-2-diphospho-5'-guanosine

## Related pathways
* Glycolysis / Gluconeogenesis; Pentose phosphate pathway; Glycine, serine and threonine metabolism; Lysine biosynthesis; Glyoxylate and dicarboxylate metabolism; Other carbon fixation pathways; Riboflavin metabolism; Folate biosynthesis; Nitrogen metabolism; Sulfur metabolism
